# Cyanoamino acid metabolism - Ephemeroptericola cinctiostellae
KEGG pathway hyf00460
Organism: Ephemeroptericola cinctiostellae (Prokaryotes > Bacteria > Betaproteobacteria > Ephemeroptericola)
Genes are placed on KEGG's reference pathway by orthology. The organism may not use every step.
Class: Metabolism > Metabolism of other amino acids

Reactions
  L-Asparagine => L-Aspartate. L-Asparagine + H2O <=> L-Aspartate + Ammonia (R00485, EC 3.5.1.1). Catalysed by L-asparaginase: ansB_1 (DTO96_100405).
  3-Cyano-L-alanine => gamma-Glutamyl-beta-cyanoalanine. 3-Cyano-L-alanine + L-Glutamate <=> gamma-Glutamyl-beta-cyanoalanine + H2O (R03970, EC 2.3.2.2). Catalysed by gamma-glutamyltranspeptidase / glutathione hydrolase: ggt (DTO96_100346).
  3-Aminopropiononitrile => gamma-Glutamyl-beta-aminopropiononitrile. 3-Aminopropiononitrile + L-Glutamate <=> gamma-Glutamyl-beta-aminopropiononitrile + H2O (R03971, EC 2.3.2.2). Catalysed by gamma-glutamyltranspeptidase / glutathione hydrolase: ggt.
  Dhurrin => (S)-4-Hydroxymandelonitrile. Dhurrin + H2O <=> (S)-4-Hydroxymandelonitrile + beta-D-Glucose (R10035, EC 3.2.1.21). Catalysed by beta-glucosidase: bglB (DTO96_101438).
  Glycine <=> L-Serine. 5,10-Methylenetetrahydrofolate + Glycine + H2O <=> Tetrahydrofolate + L-Serine (R00945, EC 2.1.2.1). Catalysed by glycine hydroxymethyltransferase: glyA (DTO96_100975).
  Prunasin => Mandelonitrile. Prunasin + H2O <=> Mandelonitrile + D-Glucose (R02558, EC 3.2.1.21). Catalysed by beta-glucosidase: bglB.
  Amygdalin => Prunasin. Prunasin + D-Glucose <=> Amygdalin + H2O (R02985, EC 3.2.1.21). Catalysed by beta-glucosidase: bglB.
  Lotaustralin => (2R)-2-Hydroxy-2-methylbutanenitrile. Lotaustralin + H2O <=> (2R)-2-Hydroxy-2-methylbutanenitrile + beta-D-Glucose (R10039, EC 3.2.1.21). Catalysed by beta-glucosidase: bglB.
  Linamarin => Acetone cyanohydrin. Linamarin + H2O <=> Acetone cyanohydrin + beta-D-Glucose (R10040, EC 3.2.1.21). Catalysed by beta-glucosidase: bglB.
